# Gorai.006G043800 targets (part 1 of 2)

Organism: Gossypium raimondii
Source: PlantRegMap
Method: promoter scan with the factor's binding motif, no further support

Genes with the motif in their promoter (1843):
Gorai.001G002200 Gorai.001G005000 Gorai.001G011400 Gorai.001G011600 Gorai.001G022600 Gorai.001G023600 Gorai.001G023700 Gorai.001G024100 Gorai.001G024900 Gorai.001G027300 Gorai.001G030800 Gorai.001G035300 Gorai.001G041100 Gorai.001G043300 Gorai.001G044000 Gorai.001G044500 Gorai.001G048200 Gorai.001G061800 Gorai.001G062000 Gorai.001G062400 Gorai.001G068000 Gorai.001G075600 Gorai.001G075800 Gorai.001G082500 Gorai.001G083300
Gorai.001G083700 Gorai.001G084400 Gorai.001G089400 Gorai.001G090600 Gorai.001G093100 Gorai.001G093700 Gorai.001G097600 Gorai.001G098200 Gorai.001G100500 Gorai.001G101800 Gorai.001G105300 Gorai.001G106600 Gorai.001G107600 Gorai.001G107900 Gorai.001G110000 Gorai.001G110200 Gorai.001G111700 Gorai.001G115800 Gorai.001G116100 Gorai.001G116900 Gorai.001G117000 Gorai.001G119400 Gorai.001G122100 Gorai.001G124400 Gorai.001G125300
Gorai.001G127100 Gorai.001G127200 Gorai.001G128000 Gorai.001G131300 Gorai.001G131700 Gorai.001G132700 Gorai.001G134700 Gorai.001G137900 Gorai.001G138500 Gorai.001G143700 Gorai.001G144400 Gorai.001G145400 Gorai.001G147200 Gorai.001G148700 Gorai.001G151100 Gorai.001G151700 Gorai.001G156600 Gorai.001G158100 Gorai.001G158300 Gorai.001G158700 Gorai.001G159100 Gorai.001G160700 Gorai.001G161100 Gorai.001G162000 Gorai.001G162200
Gorai.001G162300 Gorai.001G162500 Gorai.001G164200 Gorai.001G165400 Gorai.001G165500 Gorai.001G165800 Gorai.001G166300 Gorai.001G166500 Gorai.001G167500 Gorai.001G168800 Gorai.001G169400 Gorai.001G170700 Gorai.001G171300 Gorai.001G171700 Gorai.001G172100 Gorai.001G174200 Gorai.001G175600 Gorai.001G177700 Gorai.001G178000 Gorai.001G178400 Gorai.001G178700 Gorai.001G180400 Gorai.001G181800 Gorai.001G182300 Gorai.001G183000
Gorai.001G185100 Gorai.001G186000 Gorai.001G186500 Gorai.001G191500 Gorai.001G192400 Gorai.001G194800 Gorai.001G197300 Gorai.001G197900 Gorai.001G200600 Gorai.001G205500 Gorai.001G207100 Gorai.001G210000 Gorai.001G210800 Gorai.001G221200 Gorai.001G221400 Gorai.001G225400 Gorai.001G225500 Gorai.001G228200 Gorai.001G228300 Gorai.001G228500 Gorai.001G229900 Gorai.001G233300 Gorai.001G236000 Gorai.001G240300 Gorai.001G242600
Gorai.001G243400 Gorai.001G244300 Gorai.001G246700 Gorai.001G247700 Gorai.001G252700 Gorai.001G252900 Gorai.001G254800 Gorai.001G255400 Gorai.001G260400 Gorai.001G260700 Gorai.001G262500 Gorai.001G263600 Gorai.001G267600 Gorai.001G267700 Gorai.001G271700 Gorai.001G273200 Gorai.001G274500 Gorai.001G274700 Gorai.001G275300 Gorai.002G001500 Gorai.002G002000 Gorai.002G002900 Gorai.002G007700 Gorai.002G011800 Gorai.002G020800
Gorai.002G022400 Gorai.002G025700 Gorai.002G028400 Gorai.002G031000 Gorai.002G039000 Gorai.002G039300 Gorai.002G043100 Gorai.002G044700 Gorai.002G046500 Gorai.002G048900 Gorai.002G050700 Gorai.002G055900 Gorai.002G057000 Gorai.002G057200 Gorai.002G057600 Gorai.002G059200 Gorai.002G059700 Gorai.002G059900 Gorai.002G060700 Gorai.002G062800 Gorai.002G068200 Gorai.002G069200 Gorai.002G075800 Gorai.002G080300 Gorai.002G085000
Gorai.002G086500 Gorai.002G086600 Gorai.002G087600 Gorai.002G088700 Gorai.002G089900 Gorai.002G092200 Gorai.002G095100 Gorai.002G098700 Gorai.002G099800 Gorai.002G104500 Gorai.002G105900 Gorai.002G109900 Gorai.002G112000 Gorai.002G114500 Gorai.002G114600 Gorai.002G115500 Gorai.002G115600 Gorai.002G116100 Gorai.002G117300 Gorai.002G119600 Gorai.002G120000 Gorai.002G121300 Gorai.002G122200 Gorai.002G122800 Gorai.002G123600
Gorai.002G125900 Gorai.002G130600 Gorai.002G132600 Gorai.002G133100 Gorai.002G135000 Gorai.002G137200 Gorai.002G140000 Gorai.002G142400 Gorai.002G143400 Gorai.002G144900 Gorai.002G146100 Gorai.002G149900 Gorai.002G151500 Gorai.002G152900 Gorai.002G153200 Gorai.002G155000 Gorai.002G157500 Gorai.002G159500 Gorai.002G160000 Gorai.002G160700 Gorai.002G169600 Gorai.002G170200 Gorai.002G171100 Gorai.002G171600 Gorai.002G173400
Gorai.002G174200 Gorai.002G176000 Gorai.002G176500 Gorai.002G177700 Gorai.002G185400 Gorai.002G186200 Gorai.002G195000 Gorai.002G195100 Gorai.002G196800 Gorai.002G198200 Gorai.002G199500 Gorai.002G202400 Gorai.002G203200 Gorai.002G204000 Gorai.002G204300 Gorai.002G204600 Gorai.002G205800 Gorai.002G206100 Gorai.002G206700 Gorai.002G207300 Gorai.002G208200 Gorai.002G208600 Gorai.002G210500 Gorai.002G213800 Gorai.002G214100
Gorai.002G215000 Gorai.002G215300 Gorai.002G217500 Gorai.002G217700 Gorai.002G218600 Gorai.002G220200 Gorai.002G225600 Gorai.002G227000 Gorai.002G230600 Gorai.002G230900 Gorai.002G237100 Gorai.002G238300 Gorai.002G239000 Gorai.002G239900 Gorai.002G240500 Gorai.002G242600 Gorai.002G243400 Gorai.002G246000 Gorai.002G247600 Gorai.002G248400 Gorai.002G257300 Gorai.002G267900 Gorai.002G268000 Gorai.003G002500 Gorai.003G002600
Gorai.003G012200 Gorai.003G014200 Gorai.003G018300 Gorai.003G019500 Gorai.003G021100 Gorai.003G022800 Gorai.003G023400 Gorai.003G029000 Gorai.003G031000 Gorai.003G031300 Gorai.003G031600 Gorai.003G038000 Gorai.003G038400 Gorai.003G039100 Gorai.003G045200 Gorai.003G045700 Gorai.003G045800 Gorai.003G047300 Gorai.003G048800 Gorai.003G049300 Gorai.003G054600 Gorai.003G056000 Gorai.003G056800 Gorai.003G058500 Gorai.003G059500
Gorai.003G060700 Gorai.003G060900 Gorai.003G061500 Gorai.003G061600 Gorai.003G061800 Gorai.003G063900 Gorai.003G065300 Gorai.003G065700 Gorai.003G066300 Gorai.003G071500 Gorai.003G071800 Gorai.003G072700 Gorai.003G074700 Gorai.003G077500 Gorai.003G077800 Gorai.003G081600 Gorai.003G082500 Gorai.003G082600 Gorai.003G085900 Gorai.003G087700 Gorai.003G088200 Gorai.003G091100 Gorai.003G094000 Gorai.003G095000 Gorai.003G095100
Gorai.003G097800 Gorai.003G100000 Gorai.003G101200 Gorai.003G102200 Gorai.003G106000 Gorai.003G109800 Gorai.003G111100 Gorai.003G113000 Gorai.003G113400 Gorai.003G113800 Gorai.003G114800 Gorai.003G115400 Gorai.003G116800 Gorai.003G118300 Gorai.003G122700 Gorai.003G124000 Gorai.003G130500 Gorai.003G131600 Gorai.003G132200 Gorai.003G132300 Gorai.003G134800 Gorai.003G136600 Gorai.003G143900 Gorai.003G145400 Gorai.003G145700
Gorai.003G145900 Gorai.003G151600 Gorai.003G154800 Gorai.003G156500 Gorai.003G156700 Gorai.003G158800 Gorai.003G162100 Gorai.003G162800 Gorai.003G171300 Gorai.003G175200 Gorai.003G179000 Gorai.003G182900 Gorai.003G184300 Gorai.004G004600 Gorai.004G007300 Gorai.004G014800 Gorai.004G016400 Gorai.004G018000 Gorai.004G022900 Gorai.004G027300 Gorai.004G033600 Gorai.004G034600 Gorai.004G034800 Gorai.004G034900 Gorai.004G035500
Gorai.004G037600 Gorai.004G041800 Gorai.004G047000 Gorai.004G048600 Gorai.004G049600 Gorai.004G053300 Gorai.004G053500 Gorai.004G053700 Gorai.004G053900 Gorai.004G054500 Gorai.004G055000 Gorai.004G055800 Gorai.004G057000 Gorai.004G061000 Gorai.004G061400 Gorai.004G070200 Gorai.004G071400 Gorai.004G073100 Gorai.004G073400 Gorai.004G075300 Gorai.004G076200 Gorai.004G077200 Gorai.004G081800 Gorai.004G083000 Gorai.004G083100
Gorai.004G084500 Gorai.004G085900 Gorai.004G086600 Gorai.004G087600 Gorai.004G087700 Gorai.004G088300 Gorai.004G088800 Gorai.004G089600 Gorai.004G090500 Gorai.004G092200 Gorai.004G092600 Gorai.004G093400 Gorai.004G094200 Gorai.004G096700 Gorai.004G097500 Gorai.004G097800 Gorai.004G099000 Gorai.004G099300 Gorai.004G103200 Gorai.004G106400 Gorai.004G106700 Gorai.004G106800 Gorai.004G107500 Gorai.004G107800 Gorai.004G108700
Gorai.004G110600 Gorai.004G113500 Gorai.004G119600 Gorai.004G120200 Gorai.004G122200 Gorai.004G122300 Gorai.004G126200 Gorai.004G126900 Gorai.004G127300 Gorai.004G127600 Gorai.004G128200 Gorai.004G128700 Gorai.004G129500 Gorai.004G129600 Gorai.004G137600 Gorai.004G138700 Gorai.004G143100 Gorai.004G145500 Gorai.004G145900 Gorai.004G147500 Gorai.004G147600 Gorai.004G148400 Gorai.004G153000 Gorai.004G154600 Gorai.004G155100
Gorai.004G155700 Gorai.004G156300 Gorai.004G160700 Gorai.004G162000 Gorai.004G164400 Gorai.004G165300 Gorai.004G167800 Gorai.004G168800 Gorai.004G169000 Gorai.004G170100 Gorai.004G170200 Gorai.004G170600 Gorai.004G172900 Gorai.004G173300 Gorai.004G173700 Gorai.004G178100 Gorai.004G179600 Gorai.004G180000 Gorai.004G180400 Gorai.004G182500 Gorai.004G182700 Gorai.004G184100 Gorai.004G184700 Gorai.004G185000 Gorai.004G187800
Gorai.004G188200 Gorai.004G190700 Gorai.004G191900 Gorai.004G193400 Gorai.004G193600 Gorai.004G194300 Gorai.004G194800 Gorai.004G198900 Gorai.004G199500 Gorai.004G204600 Gorai.004G205500 Gorai.004G206100 Gorai.004G206700 Gorai.004G208700 Gorai.004G218300 Gorai.004G219000 Gorai.004G222400 Gorai.004G223100 Gorai.004G225700 Gorai.004G226200 Gorai.004G234800 Gorai.004G238000 Gorai.004G242000 Gorai.004G242300 Gorai.004G243000
Gorai.004G245400 Gorai.004G246700 Gorai.004G254500 Gorai.004G256200 Gorai.004G260100 Gorai.004G263300 Gorai.004G266000 Gorai.004G268400 Gorai.004G270600 Gorai.004G271500 Gorai.004G271600 Gorai.004G274000 Gorai.004G276500 Gorai.004G278400 Gorai.004G279300 Gorai.004G285400 Gorai.004G286800 Gorai.004G287600 Gorai.004G288600 Gorai.004G291500 Gorai.005G000800 Gorai.005G001900 Gorai.005G002000 Gorai.005G003600 Gorai.005G004700
Gorai.005G005700 Gorai.005G006000 Gorai.005G007000 Gorai.005G009500 Gorai.005G015000 Gorai.005G017100 Gorai.005G018000 Gorai.005G020700 Gorai.005G022900 Gorai.005G025300 Gorai.005G027000 Gorai.005G027100 Gorai.005G032100 Gorai.005G034200 Gorai.005G034500 Gorai.005G035200 Gorai.005G038900 Gorai.005G041000 Gorai.005G041800 Gorai.005G042800 Gorai.005G046100 Gorai.005G050200 Gorai.005G053200 Gorai.005G058800 Gorai.005G061300
Gorai.005G069400 Gorai.005G069900 Gorai.005G070700 Gorai.005G073200 Gorai.005G074600 Gorai.005G078400 Gorai.005G080200 Gorai.005G081500 Gorai.005G084600 Gorai.005G085400 Gorai.005G092300 Gorai.005G092500 Gorai.005G095000 Gorai.005G096600 Gorai.005G100500 Gorai.005G108400 Gorai.005G108500 Gorai.005G111500 Gorai.005G112100 Gorai.005G127200 Gorai.005G127600 Gorai.005G128600 Gorai.005G129500 Gorai.005G130000 Gorai.005G130100
Gorai.005G130200 Gorai.005G130600 Gorai.005G132100 Gorai.005G132200 Gorai.005G134100 Gorai.005G140700 Gorai.005G141800 Gorai.005G142500 Gorai.005G143400 Gorai.005G143900 Gorai.005G147000 Gorai.005G149000 Gorai.005G151400 Gorai.005G155200 Gorai.005G155400 Gorai.005G157600 Gorai.005G158200 Gorai.005G159800 Gorai.005G164800 Gorai.005G165500 Gorai.005G172700 Gorai.005G173700 Gorai.005G173800 Gorai.005G175400 Gorai.005G178000
Gorai.005G182700 Gorai.005G184100 Gorai.005G184200 Gorai.005G188100 Gorai.005G192600 Gorai.005G193400 Gorai.005G194600 Gorai.005G195900 Gorai.005G197800 Gorai.005G198800 Gorai.005G199200 Gorai.005G207800 Gorai.005G207900 Gorai.005G211500 Gorai.005G215300 Gorai.005G217400 Gorai.005G219300 Gorai.005G219400 Gorai.005G222700 Gorai.005G223600 Gorai.005G225000 Gorai.005G225200 Gorai.005G227800 Gorai.005G229500 Gorai.005G230900
Gorai.005G232700 Gorai.005G232900 Gorai.005G233700 Gorai.005G234200 Gorai.005G236500 Gorai.005G237300 Gorai.005G240300 Gorai.005G243000 Gorai.005G248200 Gorai.005G250800 Gorai.005G251500 Gorai.005G254200 Gorai.005G254900 Gorai.005G255100 Gorai.005G256300 Gorai.005G256900 Gorai.005G259100 Gorai.005G259700 Gorai.005G260100 Gorai.006G000200 Gorai.006G002000 Gorai.006G002300 Gorai.006G009300 Gorai.006G010000 Gorai.006G011300
Gorai.006G015000 Gorai.006G023800 Gorai.006G031400 Gorai.006G035200 Gorai.006G035600 Gorai.006G038400 Gorai.006G038900 Gorai.006G039600 Gorai.006G040200 Gorai.006G045500 Gorai.006G046200 Gorai.006G046400 Gorai.006G047000 Gorai.006G047400 Gorai.006G049000 Gorai.006G049900 Gorai.006G051300 Gorai.006G052600 Gorai.006G054800 Gorai.006G058000 Gorai.006G058500 Gorai.006G061300 Gorai.006G061900 Gorai.006G062600 Gorai.006G069300
Gorai.006G069400 Gorai.006G069900 Gorai.006G070000 Gorai.006G071400 Gorai.006G073900 Gorai.006G080600 Gorai.006G080700 Gorai.006G081000 Gorai.006G082600 Gorai.006G084800 Gorai.006G087400 Gorai.006G087500 Gorai.006G089000 Gorai.006G094300 Gorai.006G102200 Gorai.006G102300 Gorai.006G105200 Gorai.006G105400 Gorai.006G107900 Gorai.006G110800 Gorai.006G112400 Gorai.006G112600 Gorai.006G116600 Gorai.006G116800 Gorai.006G119000
Gorai.006G120400 Gorai.006G125100 Gorai.006G125300 Gorai.006G126600 Gorai.006G128000 Gorai.006G129000 Gorai.006G129400 Gorai.006G131600 Gorai.006G131800 Gorai.006G134000 Gorai.006G137500 Gorai.006G141100 Gorai.006G141200 Gorai.006G142100 Gorai.006G147900 Gorai.006G148100 Gorai.006G149900 Gorai.006G150200 Gorai.006G151600 Gorai.006G153300 Gorai.006G153600 Gorai.006G155600 Gorai.006G156000 Gorai.006G159400 Gorai.006G159900
Gorai.006G161400 Gorai.006G163100 Gorai.006G163700 Gorai.006G164100 Gorai.006G164400 Gorai.006G165100 Gorai.006G166200 Gorai.006G166800 Gorai.006G173600 Gorai.006G175500 Gorai.006G176500 Gorai.006G178900 Gorai.006G179200 Gorai.006G179800 Gorai.006G181300 Gorai.006G182700 Gorai.006G182900 Gorai.006G189800 Gorai.006G194500 Gorai.006G196100 Gorai.006G199600 Gorai.006G204000 Gorai.006G209000 Gorai.006G212600 Gorai.006G212800
Gorai.006G215800 Gorai.006G215900 Gorai.006G216000 Gorai.006G220100 Gorai.006G230100 Gorai.006G232900 Gorai.006G234500 Gorai.006G234600 Gorai.006G235800 Gorai.006G239500 Gorai.006G240700 Gorai.006G241900 Gorai.006G242200 Gorai.006G242300 Gorai.006G242600 Gorai.006G243000 Gorai.006G244800 Gorai.006G250500 Gorai.006G250600 Gorai.006G250900 Gorai.006G251400 Gorai.006G253500 Gorai.006G253900 Gorai.006G256800 Gorai.006G256900
Gorai.006G257200 Gorai.006G259400 Gorai.006G260600 Gorai.006G260800 Gorai.006G264000 Gorai.006G274500 Gorai.006G275300 Gorai.007G000500 Gorai.007G002700 Gorai.007G009200 Gorai.007G010100 Gorai.007G012600 Gorai.007G014700 Gorai.007G015100 Gorai.007G019800 Gorai.007G023100 Gorai.007G024900 Gorai.007G029100 Gorai.007G030100 Gorai.007G030600 Gorai.007G031300 Gorai.007G031600 Gorai.007G032200 Gorai.007G033000 Gorai.007G033400
Gorai.007G033900 Gorai.007G036800 Gorai.007G042800 Gorai.007G043400 Gorai.007G044600 Gorai.007G046000 Gorai.007G048900 Gorai.007G054100 Gorai.007G054700 Gorai.007G056900 Gorai.007G057500 Gorai.007G060700 Gorai.007G061000 Gorai.007G064200 Gorai.007G068600 Gorai.007G069800 Gorai.007G074200 Gorai.007G078000 Gorai.007G078200 Gorai.007G078900 Gorai.007G081100 Gorai.007G081200 Gorai.007G082000 Gorai.007G082600 Gorai.007G082700
Gorai.007G084600 Gorai.007G089200 Gorai.007G090300 Gorai.007G091400 Gorai.007G091900 Gorai.007G092900 Gorai.007G094200 Gorai.007G095400 Gorai.007G096200 Gorai.007G096300 Gorai.007G100900 Gorai.007G101600 Gorai.007G102300 Gorai.007G103100 Gorai.007G103200 Gorai.007G103600 Gorai.007G106100 Gorai.007G106800 Gorai.007G110300 Gorai.007G110400 Gorai.007G111000 Gorai.007G111800 Gorai.007G112100 Gorai.007G112500 Gorai.007G112800
Gorai.007G113000 Gorai.007G114400 Gorai.007G114500 Gorai.007G114900 Gorai.007G117300 Gorai.007G118300 Gorai.007G120900 Gorai.007G122300 Gorai.007G123200 Gorai.007G123400 Gorai.007G124700 Gorai.007G126400 Gorai.007G126700 Gorai.007G128300 Gorai.007G132700 Gorai.007G136300 Gorai.007G137700 Gorai.007G138200 Gorai.007G139400 Gorai.007G141500 Gorai.007G142200 Gorai.007G142800 Gorai.007G146500 Gorai.007G147600 Gorai.007G147900
Gorai.007G148500 Gorai.007G149100 Gorai.007G150100 Gorai.007G150400 Gorai.007G151000 Gorai.007G151200 Gorai.007G154200 Gorai.007G154600 Gorai.007G157900 Gorai.007G158100 Gorai.007G158800 Gorai.007G159800 Gorai.007G160700 Gorai.007G161500 Gorai.007G163400 Gorai.007G166100 Gorai.007G168500 Gorai.007G170500 Gorai.007G170700 Gorai.007G170900 Gorai.007G174500 Gorai.007G174600 Gorai.007G174900 Gorai.007G181800 Gorai.007G182200
Gorai.007G184100 Gorai.007G189200 Gorai.007G191200 Gorai.007G197900 Gorai.007G200200 Gorai.007G200600 Gorai.007G200900 Gorai.007G201600 Gorai.007G202200 Gorai.007G202900 Gorai.007G203400 Gorai.007G205400 Gorai.007G205900 Gorai.007G206900 Gorai.007G208000 Gorai.007G209000 Gorai.007G216900 Gorai.007G218900 Gorai.007G227600 Gorai.007G237800 Gorai.007G238900 Gorai.007G243000 Gorai.007G243300 Gorai.007G244500 Gorai.007G247200
